Thiamine metabolism - Bacillus altitudinis
KEGG pathway balt00730
Organism: Bacillus altitudinis (Prokaryotes > Bacteria > Bacilli > Bacillus)
Genes are placed on KEGG's reference pathway by orthology. The organism may not use every step.
Class: Metabolism > Metabolism of cofactors and vitamins

[Thiamine biosynthesis, prokaryotes, AIR (+ DXP/glycine) => TMP/TPP (module M00895, complete in this genome)]
1. Sulfur-carrier protein => Adenylyl-[sulfur-carrier protein]. Sulfur-carrier protein + ATP <=> Adenylyl-[sulfur-carrier protein] + Diphosphate (R07459, EC 2.7.7.73). Catalysed by sulfur carrier protein ThiS adenylyltransferase: CFN77_05835.
2. Adenylyl-[sulfur-carrier protein] => Thiocarboxy-[sulfur-carrier protein]. [Enzyme]-S-sulfanylcysteine + Adenylyl-[sulfur-carrier protein] + Reduced acceptor <=> AMP + Thiocarboxy-[sulfur-carrier protein] + [Enzyme]-cysteine + Acceptor (R07461, EC 2.8.1.4). Catalysed by tRNA uracil 4-sulfurtransferase: thiI (CFN77_13985).
3. New starting compound: Glycine => Iminoglycine. Glycine + Oxygen <=> Iminoglycine + Hydrogen peroxide (R07463, EC 1.4.3.19). Catalysed by glycine oxidase: thiO (CFN77_05820).
4. 1-Deoxy-D-xylulose 5-phosphate + Iminoglycine + Thiocarboxy-[sulfur-carrier protein] => 2-[(2R,5Z)-2-Carboxy-4-methylthiazol-5(2H)-ylidene]ethyl phosphate. 1-Deoxy-D-xylulose 5-phosphate + Iminoglycine + Thiocarboxy-[sulfur-carrier protein] <=> 2-[(2R,5Z)-2-Carboxy-4-methylthiazol-5(2H)-ylidene]ethyl phosphate + Sulfur-carrier protein + 2 H2O (R10247, EC 2.8.1.10). Catalysed by thiazole synthase: CFN77_05830.
5. 2-[(2R,5Z)-2-Carboxy-4-methylthiazol-5(2H)-ylidene]ethyl phosphate <=> 2-(2-Carboxy-4-methylthiazol-5-yl)ethyl phosphate (R09977, EC 5.3.99.10). Catalysed by thiazole tautomerase (transcriptional regulator TenI): tenI (CFN77_05815).
6. New starting compound: Aminoimidazole ribotide => 4-Amino-2-methyl-5-(phosphooxymethyl)pyrimidine. Aminoimidazole ribotide + S-Adenosyl-L-methionine <=> 4-Amino-2-methyl-5-(phosphooxymethyl)pyrimidine + 5'-Deoxyadenosine + L-Methionine + Formate + CO (R03472, EC 4.1.99.17). Catalysed by phosphomethylpyrimidine synthase: thiC (CFN77_12915).
7. 4-Amino-2-methyl-5-(phosphooxymethyl)pyrimidine => 4-Amino-5-hydroxymethyl-2-methylpyrimidine diphosphate. ATP + 4-Amino-2-methyl-5-(phosphooxymethyl)pyrimidine <=> ADP + 4-Amino-5-hydroxymethyl-2-methylpyrimidine diphosphate (R04509, EC 2.7.4.7). Catalysed by hydroxymethylpyrimidine/phosphomethylpyrimidine kinase: thiD (CFN77_05840).
8. 4-Amino-5-hydroxymethyl-2-methylpyrimidine diphosphate + 2-(2-Carboxy-4-methylthiazol-5-yl)ethyl phosphate => Thiamin monophosphate. 4-Amino-5-hydroxymethyl-2-methylpyrimidine diphosphate + 2-(2-Carboxy-4-methylthiazol-5-yl)ethyl phosphate <=> Thiamin monophosphate + Diphosphate + CO2 (R10712, EC 2.5.1.3). Catalysed by thiamine-phosphate pyrophosphorylase: CFN77_18400.
9. Thiamin monophosphate => Thiamin diphosphate. ATP + Thiamin monophosphate <=> ADP + Thiamin diphosphate (R00617, EC 2.7.4.16). Catalysed by thiamine-monophosphate kinase: CFN77_03005.

[Thiamine salvage pathway, HMP/HET => TMP (module M00899, complete in this genome)]
1. 5-(2-Hydroxyethyl)-4-methylthiazole => 4-Methyl-5-(2-phosphooxyethyl)thiazole. ATP + 5-(2-Hydroxyethyl)-4-methylthiazole <=> ADP + 4-Methyl-5-(2-phosphooxyethyl)thiazole (R04448, EC 2.7.1.50). Catalysed by hydroxyethylthiazole kinase: CFN77_18405.
2. New starting compound: 4-Amino-5-hydroxymethyl-2-methylpyrimidine => 4-Amino-2-methyl-5-(phosphooxymethyl)pyrimidine. ATP + 4-Amino-5-hydroxymethyl-2-methylpyrimidine <=> ADP + 4-Amino-2-methyl-5-(phosphooxymethyl)pyrimidine (R03471, EC 2.7.1.49). Catalysed by hydroxymethylpyrimidine/phosphomethylpyrimidine kinase: thiD.
3. 4-Amino-2-methyl-5-(phosphooxymethyl)pyrimidine => 4-Amino-5-hydroxymethyl-2-methylpyrimidine diphosphate. Reaction R04509 (thiD), as in step 7 of module M00895.
4. 4-Amino-5-hydroxymethyl-2-methylpyrimidine diphosphate + 4-Methyl-5-(2-phosphooxyethyl)thiazole => Thiamin monophosphate. 4-Amino-5-hydroxymethyl-2-methylpyrimidine diphosphate + 4-Methyl-5-(2-phosphooxyethyl)thiazole <=> Diphosphate + Thiamin monophosphate (R03223, EC 2.5.1.3). Catalysed by thiamine-phosphate pyrophosphorylase: CFN77_18400.

[Further reactions]
Thiamin monophosphate => Thiamine. Thiamin monophosphate + H2O <=> Thiamine + Orthophosphate (R02135, EC 3.1.3.1, 3.1.3.100). Catalysed by alkaline phosphatase: CFN77_04780; ribosome biogenesis GTPase / thiamine phosphate phosphatase: rsgA (CFN77_08070).
Thiamine => Thiamin diphosphate. ATP + Thiamine <=> AMP + Thiamin diphosphate (R00619, EC 2.7.6.2). Catalysed by thiamine pyrophosphokinase: CFN77_08080.
Thiamin diphosphate => Thiamin monophosphate. Thiamin diphosphate + H2O <=> Thiamin monophosphate + Orthophosphate (R00615, EC 3.6.1.-). Catalysed by ribosome biogenesis GTPase / thiamine phosphate phosphatase: rsgA.
Thiamin diphosphate => Thiamin triphosphate. Thiamin diphosphate + ADP <=> Thiamin triphosphate + AMP (R11319, EC 2.7.4.3). Catalysed by adenylate kinase: CFN77_00845.
Thiamine => 4-Amino-5-hydroxymethyl-2-methylpyrimidine + 5-(2-Hydroxyethyl)-4-methylthiazole. Thiamine + H2O <=> 4-Amino-5-hydroxymethyl-2-methylpyrimidine + 5-(2-Hydroxyethyl)-4-methylthiazole + H+ (R02133, EC 3.5.99.2). Catalysed by thiaminase (transcriptional activator TenA): tenA (CFN77_05810), tenA (CFN77_18870).
4-Amino-5-aminomethyl-2-methylpyrimidine => 4-Amino-5-hydroxymethyl-2-methylpyrimidine. 4-Amino-5-aminomethyl-2-methylpyrimidine + H2O <=> 4-Amino-5-hydroxymethyl-2-methylpyrimidine + Ammonia (R09993, EC 3.5.99.2). Catalysed by thiaminase (transcriptional activator TenA): tenA.
D-Glyceraldehyde 3-phosphate + Pyruvate => 1-Deoxy-D-xylulose 5-phosphate. Pyruvate + D-Glyceraldehyde 3-phosphate <=> 1-Deoxy-D-xylulose 5-phosphate + CO2 (R05636, EC 2.2.1.7). Catalysed by 1-deoxy-D-xylulose-5-phosphate synthase: CFN77_11555.
[Enzyme]-cysteine + L-Cysteine => [Enzyme]-S-sulfanylcysteine. [Enzyme]-cysteine + L-Cysteine <=> [Enzyme]-S-sulfanylcysteine + L-Alanine (R07460, EC 2.8.1.7). Catalysed by cysteine desulfurase: CFN77_12770, CFN77_12950, CFN77_13990.

[Modules complete in this genome]
Thiamine salvage pathway, HMP/HET => TMP (M00899)
Thiamine biosynthesis, prokaryotes, AIR (+ DXP/glycine) => TMP/TPP (M00895)
